4 hydroxyphenylacetate catabolism in Sphingopyxis baekryungensis DSM 16222
Subsystem of EMBL GEMs Sphingopyxis baekryungensis DSM 16222, a genome-scale metabolic model of Sphingopyxis baekryungensis DSM 16222. It holds 5 reactions and 1 gene.
The model file names no subsystems; reactions are grouped by the subsystem or pathway that their identifiers have in BiGG, VMH, KEGG or MetaCyc, so a group may be only a fragment of its pathway.

- FADH2 + O2 + 4-Hydroxyphenylacetate → FAD + H2O + 3-4-Dihydroxyphenylacetate in the cytosol. 4 hydroxyphenylacetate 3 monooxygenase FADH2 (EC 1.14.14.9), no gene assigned.
- O2 + 3-4-Dihydroxyphenylacetate → H+ + 2-Hydroxy-5-carboxymethylmuconate-Semialdehyde in the cytosol. 3 4 dihydroxyphenylacetate 2 3 dioxygenase (EC 1.13.11.15), encoded by WP_022672425.1.
- H+ + 5-Carboxy-2-oxohept-3-enedioate → CO2 + 2-Hydroxyhepta-2-4-dienedioate in the cytosol. 5 carboxy 2 oxohept 3 enedioate decarboxylation, no gene assigned.
- H2O + 2-Hydroxyhepta-2-4-dienedioate → 4-Hydroxy-2-ketopimelate in the cytosol. 2hh24dd hydratase, no gene assigned.
- 4-Hydroxy-2-ketopimelate → Pyruvate + Succinic semialdehyde in the cytosol. 4h2kpi Lyase (EC 4.1.2.52), no gene assigned.